Organism: Caulobacter vibrioides NA1000. Proteins placed by automatic annotation (unreviewed entries).

Member: 3-hydroxyacyl-CoA dehydrogenase (EC 1.1.1.35). Genes: CCNA_00074 (A0A0H3C4F3), fadJ (CCNA_03293, A0A0H3CEI3)
  a (3S)-3-hydroxyacyl-CoA + NAD(+) = a 3-oxoacyl-CoA + NADH + H(+) [RHEA:22432]
Other members. Genes: CCNA_00358 (A0A0H3C541)

Pathway: fatty acid beta-oxidation (lipid metabolism) in Caulobacter vibrioides NA1000.
